# Mycolic acid biosynthesis - Bradyrhizobium guangdongense
KEGG pathway bgq00074
Organism: Bradyrhizobium guangdongense (Prokaryotes > Bacteria > Alphaproteobacteria > Bradyrhizobium)
Genes are placed on KEGG's reference pathway by orthology. The organism may not use every step.
Class: Metabolism > Lipid metabolism

[Reactions]
Malonyl-CoA + Acyl-carrier protein => Malonyl-[acyl-carrier protein]. Malonyl-CoA + Acyl-carrier protein <=> CoA + Malonyl-[acyl-carrier protein] (R01626, EC 2.3.1.39). Catalysed by [acyl-carrier-protein] S-malonyltransferase: fabD (X265_17020).
Apo-[acyl-carrier protein] => Acyl-carrier protein. CoA + Apo-[acyl-carrier protein] <=> Adenosine 3',5'-bisphosphate + Acyl-carrier protein (R01625, EC 2.7.8.7). Catalysed by holo-[acyl-carrier protein] synthase: X265_21650.

[Other genes on the map]
X265_17030: acyl carrier protein [K02078]
